Organism: Streptomyces mesophilus. Proteins placed by automatic annotation (unreviewed entries).

Sub-pathway: glycine from L-threonine
Step 1 of 2: L-threonine 3-dehydrogenase (EC 1.1.1.103). Genes: tdh (G6045_03630, A0A6G4XC95)
  L-threonine + NAD(+) = (2S)-2-amino-3-oxobutanoate + NADH + H(+) [RHEA:13161]
Step 2 of 2: glycine C-acetyltransferase (EC 2.3.1.29). Genes: kbl (G6045_03635, A0A6G4XC15)
  glycine + acetyl-CoA = (2S)-2-amino-3-oxobutanoate + CoA [RHEA:20736]

Pathway: L-threonine degradation via oxydo-reductase pathway (amino-acid degradation) in Streptomyces mesophilus.
